Pathway: Peroxisome - Nitrosopumilus ureiphilus
KEGG pathway nue04146
Organism: Nitrosopumilus ureiphilus (Prokaryotes > Archaea > Nitrososphaerota > Nitrosopumilus)
The steps and any description are KEGG's general ones. This genome's genes are matched to them by orthology.
Class: Cellular Processes > Transport and catabolism

Peroxisomes are essential organelles that play a key role in redox signalling and lipid homeostasis. They contribute to many crucial metabolic processes such as fatty acid oxidation, biosynthesis of ether lipids and free radical detoxification. The biogenesis of peroxisomes starts with the early peroxins PEX3, PEX16 and PEX19 and proceeds via several steps. The import of membrane proteins into peroxisomes needs PEX19 for recognition, targeting and insertion via docking at PEX3. Matrix proteins in the cytosol are recognized by peroxisomal targeting signals (PTS) and transported to the docking complex at the peroxisomal membrane. Peroxisomes' deficiencies lead to severe and often fatal inherited peroxisomal disorders (PD). PDs are usually classified in two groups. The first group is disorders of peroxisome biogenesis which include Zellweger syndrome, and the second group is single peroxisomal enzyme deficiencies.

[Genes]
mvk (C5F50_02285): mevalonate kinase [K00869; EC 2.7.1.36]
C5F50_02815: superoxide dismutase [K04564; EC 1.15.1.1]
C5F50_05440: superoxide dismutase [K04564; EC 1.15.1.1]
